Organism: Cucumis sativus
Source: MapMan bin assignment (MapMan store resource 536)

Substrate-to-CDC48 bridging factor (1):
csav3_1g046080

MapMan bin: Protein homeostasis > ubiquitin-proteasome system > membrane-associated protein degradation > inner nuclear membrane-associated protein degradation (INMAD)
Identifier: 19.2.4.5
Parent bin: Protein homeostasis > ubiquitin-proteasome system > membrane-associated protein degradation
Child terms with annotated genes: Protein homeostasis > ubiquitin-proteasome system > membrane-associated protein degradation > inner nuclear membrane-associated protein degradation (INMAD) > substrate-to-CDC48 bridging factor (PUX3/4/5) (1)
